L-leucine biosynthesis in Flavobacterium seoulense

Class: Amino-acid biosynthesis. Proteins placed by automatic annotation (unreviewed entries).

Sub-pathway: L-leucine from 3-methyl-2-oxobutanoate
Step 2 of 4: 3-isopropylmalate dehydratase (EC 4.2.1.33). Genes: leuC (FEM21_26480, A0A066WJI6), FEM21_26490 (A0A066WNK7)
  (2R,3S)-3-isopropylmalate = (2S)-2-isopropylmalate [RHEA:32287]
Step 3 of 4: 3-isopropylmalate dehydrogenase (EC 1.1.1.85). Genes: FEM21_30180 (A0A066WIP3), leuB (FEM21_26510, A0A066WU32)
  (2R,3S)-3-isopropylmalate + NAD(+) = 4-methyl-2-oxopentanoate + CO2 + NADH [RHEA:32271]
Step 4 of 4: branched-chain-amino-acid transaminase (EC 2.6.1.42). Genes: FEM21_11480 (A0A066WP02)
  L-leucine + 2-oxoglutarate = 4-methyl-2-oxopentanoate + L-glutamate [RHEA:18321]
  L-valine + 2-oxoglutarate = 3-methyl-2-oxobutanoate + L-glutamate [RHEA:24813]
  L-isoleucine + 2-oxoglutarate = (S)-3-methyl-2-oxopentanoate + L-glutamate [RHEA:24801]
